AGORA2 Pseudomonas stutzeri ATCC 17588 LMG 11199: Tyrosine metabolism
Organism: Pseudomonas stutzeri ATCC 17588 LMG 11199
5 reactions and 11 genes.
Reactions are grouped by the subsystem they have in other AGORA2 strains.

- L-Arogenate + NAD+ ⇌ CO2 + NADH + L-tyrosine in the cytoplasm. Arogenate dehydrogenase (NAD+) (EC 1.3.1.43), encoded by 96563.4.2230_23.peg.
- 2-Oxoglutarate + L-tyrosine ⇌ 3-(4-hydroxyphenyl)pyruvate + L-glutamate in the cytoplasm. Tyrosine Transaminase (EC 2.6.1.1, 2.6.1.5, 2.6.1.57, 2.6.1.9), encoded by 96563.4.2226_21.peg or 96563.4.2231_17.peg or 96563.4.2522_21.peg or 96563.4.2723_21.peg or 96563.4.3346_21.peg or 96563.4.3533_21.peg or 96563.4.3701_21.peg or 96563.4.951_20.peg.
- 3-(4-hydroxyphenyl)pyruvate + O2 → CO2 + homogentisate in the cytoplasm. 4-Hydroxyphenylpyruvate:Oxygen Oxidoreductase (EC 1.13.11.27), encoded by Psudomonas_stutzeri_ATCC_17588_LMG_11199__.RAST.CDS.1807.
- NAD+ + Prephenate → 3-(4-hydroxyphenyl)pyruvate + CO2 + NADH in the cytoplasm. prephenate dehydrogenase (EC 1.3.1.12), encoded by 96563.4.2230_23.peg.
- NADP+ + Prephenate → 3-(4-hydroxyphenyl)pyruvate + CO2 + NADPH in the cytoplasm. PrephenateNADP+ oxidoreductase(decarboxylating) (EC 1.3.1.13), encoded by Psudomonas_stutzeri_ATCC_17588_LMG_11199__.RAST.CDS.2759.